CO2 fixation into oxaloacetate (anaplerotic)

Organism: Zea mays Oh43
Source: MaizeGDB_E2P2_Oh43 E2P2 pathway table (computationally predicted pathway/genome database)

Identifier: PWYQT-4429
Synonyms: CO2 fixation into oxaloacetic acid (anaplerotic)
Pathway class: CO2 Fixation
Evidence in the reference record: experimental
References: PMID 12913167

Summary (from the reference record of this pathway):
This anapleurotic pathway replenishes the intermediates of the TCA cycle II (plants and fungi). Whereas in the leaves of C4 and CAM plants, the phosphoenolpyruvate carboxylase catalyzes the primary fixation of atmospheric CO2, in most non-photosynthetic tissues and in the leaves of C3 plants, it is the major anapleurotic enzyme for the replenishement of intermediates of the TCA cycle via oxaloacetate. A number of genes have been identified in Arabidopsis thaliana that are predicted to encore phosphoenolpyruvate carboxylases [PMID 16283377]. However, to date, none of their gene products have been confirmed to catalyze the predicted activity.

Reaction steps:
1. CO2 + H2O <=> hydrogen carbonate + H+ (EC 4.2.1.1; RXN0-5224)
   enzyme: carbonic anhydrase, encoded by Zm00039ab038240, Zm00039ab038250, Zm00039ab038270, Zm00039ab038280, Zm00039ab084320, Zm00039ab093480, Zm00039ab100680, Zm00039ab101340, Zm00039ab160610, Zm00039ab160620, Zm00039ab178400, Zm00039ab201200, Zm00039ab322080, Zm00039ab396420
2. phosphoenolpyruvate + hydrogen carbonate => phosphate + oxaloacetate (EC 4.1.1.31; PEPCARBOX-RXN)
   enzyme: phosphoenolpyruvate carboxylase, encoded by Zm00039ab046630, Zm00039ab102260, Zm00039ab125820, Zm00039ab127480, Zm00039ab209220, Zm00039ab243660, Zm00039ab315940, Zm00039ab378660, Zm00039ab391640

Genes (23): Zm00039ab038240, Zm00039ab038250, Zm00039ab038270, Zm00039ab038280, Zm00039ab084320, Zm00039ab093480, Zm00039ab100680, Zm00039ab101340, Zm00039ab160610, Zm00039ab160620, Zm00039ab178400, Zm00039ab201200, Zm00039ab322080, Zm00039ab396420, Zm00039ab046630, Zm00039ab102260, Zm00039ab125820, Zm00039ab127480, Zm00039ab209220, Zm00039ab243660, Zm00039ab315940, Zm00039ab378660, Zm00039ab391640
